Organism: Maridesulfovibrio salexigens DSM 2638. Proteins placed by automatic annotation (unreviewed entries).

Sub-pathway: L-leucine from 3-methyl-2-oxobutanoate
Step 1 of 4: 2-isopropylmalate synthase (EC 2.3.3.13). Genes: leuA (Desal_1582, C6BSG8)
  3-methyl-2-oxobutanoate + acetyl-CoA + H2O = (2S)-2-isopropylmalate + CoA + H(+) [RHEA:21524]
Step 2 of 4: 3-isopropylmalate dehydratase (EC 4.2.1.33). Genes: leuC (Desal_1583, C6BSG9)
  (2R,3S)-3-isopropylmalate = (2S)-2-isopropylmalate [RHEA:32287]
Step 3 of 4: 3-isopropylmalate dehydrogenase (EC 1.1.1.85). Genes: leuB (Desal_1585, C6BSH1)
  (2R,3S)-3-isopropylmalate + NAD(+) = 4-methyl-2-oxopentanoate + CO2 + NADH [RHEA:32271]
Step 4 of 4: branched-chain-amino-acid transaminase (EC 2.6.1.42). Genes: ilvE (Desal_2437, C6BXI7)
  L-isoleucine + 2-oxoglutarate = (S)-3-methyl-2-oxopentanoate + L-glutamate [RHEA:24801]
  L-valine + 2-oxoglutarate = 3-methyl-2-oxobutanoate + L-glutamate [RHEA:24813]
  L-leucine + 2-oxoglutarate = 4-methyl-2-oxopentanoate + L-glutamate [RHEA:18321]

Pathway: L-leucine biosynthesis (amino-acid biosynthesis) in Maridesulfovibrio salexigens DSM 2638.
